A KEGG organism pathway
Organism: Yersinia entomophaga (Prokaryotes > Bacteria > Enterobacteria > Yersinia)
Derived from the reference map by orthology, which does not show that the pathway is active here.

[Reactions]
* dTDP-glucose => dTDP-4-oxo-6-deoxy-D-glucose. dTDP-glucose <=> dTDP-4-oxo-6-deoxy-D-glucose + H2O (R06513, EC 4.2.1.46). Catalysed by dTDP-glucose 4,6-dehydratase: PL78_07520.

[Other genes on the map]
* PL78_09675: peptide synthetase [K16432]

This pathway is Biosynthesis of vancomycin group antibiotics - Yersinia entomophaga.
KEGG pathway yeg01055
Class: Metabolism > Metabolism of terpenoids and polyketides
